Riboflavin biosynthesis in Nocardia speluncae

Class: Cofactor biosynthesis. Proteins placed by automatic annotation (unreviewed entries).

Sub-pathway: 2-hydroxy-3-oxobutyl phosphate from D-ribulose 5-phosphate
Step 1 of 1: 3,4-dihydroxy-2-butanone-4-phosphate synthase (EC 4.1.99.12); GTP cyclohydrolase II (EC 3.5.4.25). Genes: ribBA (HGA13_06150, A0A846X8W5)
  D-ribulose 5-phosphate = (2S)-2-hydroxy-3-oxobutyl phosphate + formate + H(+) [RHEA:18457]
  GTP + 4 H2O = 2,5-diamino-6-hydroxy-4-(5-phosphoribosylamino)-pyrimidine + formate + 2 phosphate + 3 H(+) [RHEA:23704]

Sub-pathway: 5-amino-6-(D-ribitylamino)uracil from GTP
Step 1 of 4: GTP cyclohydrolase II (EC 3.5.4.25). Genes: HGA13_03070 (A0A846XBL2)
  GTP + 4 H2O = 2,5-diamino-6-hydroxy-4-(5-phosphoribosylamino)-pyrimidine + formate + 2 phosphate + 3 H(+) [RHEA:23704]

Sub-pathway: riboflavin from 2-hydroxy-3-oxobutyl phosphate and 5-amino-6-(D-ribitylamino)uracil
Step 1 of 2: 6,7-dimethyl-8-ribityllumazine synthase (EC 2.5.1.78). Genes: ribH (HGA13_06145, A0A846XD30), ribH (HGA13_10925, A0A846XIB6)
  (2S)-2-hydroxy-3-oxobutyl phosphate + 5-amino-6-(D-ribitylamino)uracil = 6,7-dimethyl-8-(1-D-ribityl)lumazine + phosphate + 2 H2O + H(+) [RHEA:26152]
